Cobalamin transport and metabolism - Clostridium scatologenes
KEGG pathway csq04980
Organism: Clostridium scatologenes (Prokaryotes > Bacteria > Clostridia > Clostridium)
Projected from a reference pathway through KEGG orthologs, so not all of it need apply to this organism.
Class: Organismal Systems > Digestive system

Interactions and regulation (reference wiring, genes placed by orthology)
* Cobamide coenzyme binds CSCA_5292 [MMAA].

Genes
* CSCA_5292: LAO/AO transport system ATPase [K07588; EC 3.6.5.-]
* CSCA_3667: homocysteine S-methyltransferase [K00548; EC 2.1.1.13]
